Gut microbiome atlas model msp_0623: Galactose metabolism
Organism: Erysipelatoclostridium sp2 (metagenomic species pangenome msp_0623)
21 reactions.
The model file names no subsystems; reactions are grouped by the subsystem or pathway that their identifiers have in BiGG, VMH, KEGG or MetaCyc, so a group may be only a fragment of its pathway.

- UDP-glucose <=> UDP-galactose in the cytosol. UDPglucose 4-epimerase (EC 5.1.3.2), no gene assigned.
- UDP-galactose <=> UDP-D-galacto-1,4-furanose in the cytosol. UDP-D-galactopyranose furanomutase (EC 5.4.99.9), no gene assigned.
- H2O + Galactosylglycerol => Glycerol + Galactose in the cytosol. Galactosylglycerol galactohydrolase (EC 3.2.1.22), no gene assigned.
- NADH + H+ + Galactose <=> NAD + Dulcose in the cytosol. D-Galactose:NAD+ 1-oxidoreductase (EC 1.1.1.21), no gene assigned.
- NADPH + H+ + Galactose <=> NADP + Dulcose in the cytosol. D-Galactose:NADP+ 1-oxidoreductase (EC 1.1.1.21), no gene assigned.
- H2O + Galactinol => Galactose + L-Inositol in the cytosol. 1-alpha-D-Galactosyl-myo-inositol galactohydrolase (EC 3.2.1.22), no gene assigned.
- H2O + Epimelibiose => Galactose + D-Mannose in the cytosol. Epimelibiose galactohydrolase (EC 3.2.1.22), no gene assigned.
- H2O + Melibiitol => Galactose + Sorbitol in the cytosol. Melibiitol galactohydrolase (EC 3.2.1.22), no gene assigned.
- 6-Phospho-D-galactose <=> D-Tagatose 6-phosphate in the cytosol. D-Galactose 6-phosphate ketol-isomerase (EC 5.3.1.26), no gene assigned.
- ATP + D-Tagatose 6-phosphate => ADP + D-Tagatose 1,6-biphosphate in the cytosol. ATP:D-tagatose-6-phosphate 1-phosphotransferase (EC 2.7.1.11, 2.7.1.144, 2.7.1.145, 2.7.1.56), no gene assigned.
- D-Tagatose 1,6-biphosphate <=> Glycerone-phosphate + Glyceraldehyde3-phosphate in the cytosol. D-Tagatose 1,6-bisphosphate triosephosphate lyase (EC 4.1.2.40), no gene assigned.
- ITP + D-Tagatose 6-phosphate <=> IDP + D-Tagatose 1,6-biphosphate in the cytosol. ITP:D-Tagatose 6-phosphate 1-phosphotransferase (EC 2.7.1.11), no gene assigned.
- CTP + D-Tagatose 6-phosphate => CDP + D-Tagatose 1,6-biphosphate in the cytosol. CTP:D-Tagatose 6-phosphate 1-phosphotransferase (EC 2.7.1.11), no gene assigned.
- UTP + D-Tagatose 6-phosphate => UDP + D-Tagatose 1,6-biphosphate in the cytosol. UTP:D-Tagatose 6-phosphate 1-phosphotransferase (EC 2.7.1.11), no gene assigned.
- H2O + Stachyose => Galactose + Melitose in the cytosol. a-galactosidase (stachyose) (EC 3.2.1.22), no gene assigned.
- H2O + Melitose => Sucrose + Galactose in the cytosol. Raffinose galactohydrolase (EC 3.2.1.22), no gene assigned.
- H2O + Sucrose => D-Glucose + D-Fructose in the cytosol. alpha-D-Glucoside glucohydrolase (EC 3.2.1.20, 3.2.1.26, 3.2.1.48), no gene assigned.
- H2O + Melitose => D-Fructose + Melibiose in the cytosol. Raffinose fructohydrolase (EC 3.2.1.26), no gene assigned.
- H2O + Melibiose => D-Glucose + Galactose in the cytosol. alpha-D-Glucoside glucohydrolase (EC 3.2.1.20, 3.2.1.22), no gene assigned.
- H2O + Stachyose => D-Fructose + Manninotriose in the cytosol. Stachyose fructohydrolase (EC 3.2.1.26), no gene assigned.
- H2O + Manninotriose => Galactose + Melibiose in the cytosol. rxn03838 (EC 3.2.1.22), no gene assigned.